Organism: Schistocephalus solidus. Proteins placed by automatic annotation (unreviewed entries).

Other members. Genes: SSLN_LOCUS12608 (A0A183T810)

Pathway: L-cysteine biosynthesis (amino-acid biosynthesis) in Schistocephalus solidus.
